Organism: Tribolium castaneum. Proteins placed by automatic annotation (unreviewed entries).

Sub-pathway: nicotinate D-ribonucleotide from nicotinate
Step 1 of 1: nicotinate phosphoribosyltransferase (EC 6.3.4.21). Genes: AUGUSTUS-3.0.2_01634 (TcasGA2_TC001634, D6W6L6), AUGUSTUS-3.0.2_11250 (TcasGA2_TC011250, D6X3H3)
  5-phospho-alpha-D-ribose 1-diphosphate + nicotinate + ATP + H2O = nicotinate beta-D-ribonucleotide + ADP + phosphate + diphosphate [RHEA:36163]

Sub-pathway: deamido-NAD(+) from nicotinate D-ribonucleotide
Step 1 of 1: nicotinate-nucleotide adenylyltransferase (EC 2.7.7.18); nicotinamide-nucleotide adenylyltransferase (EC 2.7.7.1). Genes: AUGUSTUS-3.0.2_12307 (TcasGA2_TC012307, D6X0P6)
  nicotinate beta-D-ribonucleotide + ATP + H(+) = deamido-NAD(+) + diphosphate [RHEA:22860]
  beta-nicotinamide D-ribonucleotide + ATP + H(+) = diphosphate + NAD(+) [RHEA:21360]

Sub-pathway: NAD(+) from deamido-NAD(+) (L-Gln route)
Step 1 of 1: NAD(+) synthase (glutamine-hydrolyzing) (EC 6.3.5.1). Genes: AUGUSTUS-3.0.2_07403 (TcasGA2_TC007403, D1ZZT1)
  deamido-NAD(+) + L-glutamine + ATP + H2O = L-glutamate + AMP + diphosphate + NAD(+) + H(+) [RHEA:24384]

Sub-pathway: quinolinate from L-kynurenine
Step 1 of 3: kynurenine 3-monooxygenase (EC 1.14.13.9). Genes: AUGUSTUS-3.0.2_00876 (TcasGA2_TC000876, D6W8X0), Q95NP6
  L-kynurenine + NADPH + O2 + H(+) = 3-hydroxy-L-kynurenine + NADP(+) + H2O [RHEA:20545]

Pathway: NAD(+) biosynthesis (cofactor biosynthesis) in Tribolium castaneum.
